# Protein export - Aspergillus luchuensis
KEGG pathway aluc03060
Organism: Aspergillus luchuensis (Eukaryotes > Fungi > Ascomycetes > Eurotiomycetes)
Genes are placed on KEGG's reference pathway by orthology. The organism may not use every step.
Class: Genetic Information Processing > Folding, sorting and degradation

The protein export is the active transport of proteins from the cytoplasm to the exterior of the cell, or to the periplasmic compartment in Gram-negative bacteria. The sec dependent pathway is the general protein export system that transports newly synthesized proteins into or across the cell membrane. The translocation channel is formed from a conserved trimeric membrane protein complex, called the Sec61/SecY complex. The twin-arginine translocation (Tat) pathway is another protein transport system that transports folded proteins in bacteria, archaea, and chloroplasts. Many Tat systems comprise three functionally different membrane proteins, TatA, TatB, and TatC, but TatA and TatE seem to have overlapping functions, with TatA having by far the more important role.

Genes:
  OXA1 (AKAW2_40608S): mitochondrial inner membrane protein Oxa1 [K03217]
  SRP54 (AKAW2_40633S): signal recognition particle [K03106; EC 3.6.5.4]
  SEC61 (AKAW2_50811A): translocon subunit [K10956]
  AKAW2_20546A: uncharacterized protein [K09481]
  SSS1 (AKAW2_10451S): Sec61p translocation complex subunit [K07342]
  SEC62 (AKAW2_21484S): translocation protein S62 [K12275]
  SEC63 (AKAW2_10319A): secretory subunit [K09540]
  KAR2 (AKAW2_80386A): ATPase with role in protein import into the ER [K09490; EC 5.6.1.10]
  AKAW2_11657A: uncharacterized protein [K03104]
  SRP72 (AKAW2_30318S): signal recognition particle core component [K03108]
  AKAW2_20449S: uncharacterized protein [K03107]
  SEC65 (AKAW2_21049A): signal recognition particle subunit [K03105]
  AKAW2_60531S: uncharacterized protein [K13431]
  AKAW2_60719S: uncharacterized protein [K12272]
  GET3 (AKAW2_10585S): Golgi to ER traffic-related protein [K01551; EC 7.3.2.7, 7.3.-.-]
  AKAW2_60660A: uncharacterized protein [K23387]
  AKAW2_70119S: uncharacterized protein [K23388]
  AKAW2_30819A: uncharacterized protein [K16365]
  GET1 (AKAW2_51107S): GET complex subunit get1 [K22384]
  AKAW2_51532S: uncharacterized protein [K22386]
  AKAW2_60808S: uncharacterized protein [K27164]
  AKAW2_70148S: uncharacterized protein [K27165]
  AKAW2_70781A: uncharacterized protein [K12946; EC 3.4.-.-]
  SEC11 (AKAW2_20259A): signal peptidase complex catalytic subunit [K13280; EC 3.4.21.89]
  AKAW2_41251A: uncharacterized protein [K09647; EC 3.4.21.-]
  AKAW2_40326S: uncharacterized protein [K09648; EC 3.4.21.-]
